Organism: Halalkalibacter okhensis. Proteins placed by automatic annotation (unreviewed entries).

Sub-pathway: heme A from heme O
Step 1 of 1: heme a synthase (EC 1.17.99.9). Genes: ctaA (LQ50_06910, A0A0B0IME5)
  Fe(II)-heme o + 2 A + H2O = Fe(II)-heme a + 2 AH2 [RHEA:63388]

Pathway: heme A biosynthesis (porphyrin-containing compound metabolism) in Halalkalibacter okhensis.
